L-leucine biosynthesis in Formosimonas limnophila

Class: Amino-acid biosynthesis. Proteins placed by automatic annotation (unreviewed entries).

Sub-pathway: L-leucine from 3-methyl-2-oxobutanoate
Step 1 of 4: 2-isopropylmalate synthase (EC 2.3.3.13). Genes: leuA (GCM10009007_06020, A0A8J3FYS9)
  3-methyl-2-oxobutanoate + acetyl-CoA + H2O = (2S)-2-isopropylmalate + CoA + H(+) [RHEA:21524]
Step 2 of 4: 3-isopropylmalate dehydratase (EC 4.2.1.33). Genes: leuC (GCM10009007_04340, A0A8J3CMG7), leuD (GCM10009007_04360, A0A8J3FZX9)
  (2R,3S)-3-isopropylmalate = (2S)-2-isopropylmalate [RHEA:32287]
Step 3 of 4: 3-isopropylmalate dehydrogenase (EC 1.1.1.85). Genes: leuB (GCM10009007_04370, A0A8J3FYM1)
  (2R,3S)-3-isopropylmalate + NAD(+) = 4-methyl-2-oxopentanoate + CO2 + NADH [RHEA:32271]
